Organism: Lactonifactor longoviformis DSM 17459. Proteins placed by automatic annotation (unreviewed entries).

Member: purine-nucleoside phosphorylase (EC 2.4.2.1). Genes: SAMN02745158_02488 (A0A1M4YSJ7)
  a purine 2'-deoxy-D-ribonucleoside + phosphate = a purine nucleobase + 2-deoxy-alpha-D-ribose 1-phosphate [RHEA:36431]

Pathway: purine nucleoside salvage (purine metabolism) in Lactonifactor longoviformis DSM 17459.
